Pathway: Aminoacyl-tRNA biosynthesis - Shewanella aegiceratis
KEGG pathway saeg00970
Organism: Shewanella aegiceratis (Prokaryotes > Bacteria > other Gammaproteobacteria > Shewanella)
The steps and any description are KEGG's general ones. This genome's genes are matched to them by orthology.
Class: Genetic Information Processing > Translation

## Reactions
  L-Tyrosine => L-Tyrosyl-tRNA(Tyr). ATP + L-Tyrosine + tRNA(Tyr) <=> AMP + Diphosphate + L-Tyrosyl-tRNA(Tyr) (R02918, EC 6.1.1.1). Catalysed by tyrosyl-tRNA synthetase: tyrS (K0H80_05095).
  L-Alanine => L-Alanyl-tRNA. ATP + L-Alanine + tRNA(Ala) <=> AMP + Diphosphate + L-Alanyl-tRNA (R03038, EC 6.1.1.7). Catalysed by alanyl-tRNA synthetase: alaS (K0H80_06075).
  L-Arginine => L-Arginyl-tRNA(Arg). ATP + L-Arginine + tRNA(Arg) <=> AMP + Diphosphate + L-Arginyl-tRNA(Arg) (R03646, EC 6.1.1.19). Catalysed by arginyl-tRNA synthetase: argS (K0H80_01915).
  L-Asparagine => L-Asparaginyl-tRNA(Asn). ATP + L-Asparagine + tRNA(Asn) <=> AMP + Diphosphate + L-Asparaginyl-tRNA(Asn) (R03648, EC 6.1.1.22). Catalysed by asparaginyl-tRNA synthetase: asnS (K0H80_09660).
  L-Cysteine => L-Cysteinyl-tRNA(Cys). ATP + L-Cysteine + tRNA(Cys) <=> AMP + Diphosphate + L-Cysteinyl-tRNA(Cys) (R03650, EC 6.1.1.16). Catalysed by cysteinyl-tRNA synthetase: cysS (K0H80_12830).
  L-Glutamine => Glutaminyl-tRNA. ATP + L-Glutamine + tRNA(Gln) <=> AMP + Diphosphate + Glutaminyl-tRNA (R03652, EC 6.1.1.18). Catalysed by glutaminyl-tRNA synthetase: glnS (K0H80_12855).
  Glycine => Glycyl-tRNA(Gly). ATP + Glycine + tRNA(Gly) <=> AMP + Diphosphate + Glycyl-tRNA(Gly) (R03654, EC 6.1.1.14). Catalysed by glycyl-tRNA synthetase alpha chain: glyQ (K0H80_00045); glycyl-tRNA synthetase beta chain: glyS (K0H80_00040).
  L-Histidine => L-Histidyl-tRNA(His). ATP + L-Histidine + tRNA(His) <=> AMP + Diphosphate + L-Histidyl-tRNA(His) (R03655, EC 6.1.1.21). Catalysed by histidyl-tRNA synthetase: hisS (K0H80_06415).
  L-Isoleucine => L-Isoleucyl-tRNA(Ile). ATP + L-Isoleucine + tRNA(Ile) <=> AMP + Diphosphate + L-Isoleucyl-tRNA(Ile) (R03656, EC 6.1.1.5). Catalysed by isoleucyl-tRNA synthetase: ileS (K0H80_05470).
  L-Leucine => L-Leucyl-tRNA. ATP + L-Leucine + tRNA(Leu) <=> AMP + Diphosphate + L-Leucyl-tRNA (R03657, EC 6.1.1.4). Catalysed by leucyl-tRNA synthetase: leuS (K0H80_14990).
  L-Lysine => L-Lysyl-tRNA. ATP + L-Lysine + tRNA(Lys) <=> AMP + Diphosphate + L-Lysyl-tRNA (R03658, EC 6.1.1.6). Catalysed by lysyl-tRNA synthetase, class II: lysS (K0H80_04120).
  L-Methionine => L-Methionyl-tRNA. ATP + L-Methionine + tRNA(Met) <=> AMP + Diphosphate + L-Methionyl-tRNA (R03659, EC 6.1.1.10). Catalysed by methionyl-tRNA synthetase: metG (K0H80_08015).
  L-Methionyl-tRNA + 10-Formyltetrahydrofolate <=> Tetrahydrofolate + N-Formylmethionyl-tRNA (R03940, EC 2.1.2.9). Catalysed by methionyl-tRNA formyltransferase: fmt (K0H80_19140).
  L-Phenylalanine => L-Phenylalanyl-tRNA(Phe). ATP + L-Phenylalanine + tRNA(Phe) <=> AMP + Diphosphate + L-Phenylalanyl-tRNA(Phe) (R03660, EC 6.1.1.20). Catalysed by phenylalanyl-tRNA synthetase alpha chain: pheS (K0H80_11295); phenylalanyl-tRNA synthetase beta chain: pheT (K0H80_11290).
  L-Proline => L-Prolyl-tRNA(Pro). ATP + L-Proline + tRNA(Pro) <=> AMP + Diphosphate + L-Prolyl-tRNA(Pro) (R03661, EC 6.1.1.15). Catalysed by prolyl-tRNA synthetase: K0H80_13260.
  L-Serine => L-Seryl-tRNA(Ser). ATP + L-Serine + tRNA(Ser) <=> AMP + Diphosphate + L-Seryl-tRNA(Ser) (R03662, EC 6.1.1.11). Catalysed by seryl-tRNA synthetase: serS (K0H80_10255).
  L-Threonine => L-Threonyl-tRNA(Thr). ATP + L-Threonine + tRNA(Thr) <=> AMP + Diphosphate + L-Threonyl-tRNA(Thr) (R03663, EC 6.1.1.3). Catalysed by threonyl-tRNA synthetase: thrS (K0H80_10310).
  L-Tryptophan => L-Tryptophanyl-tRNA(Trp). ATP + L-Tryptophan + tRNA(Trp) <=> AMP + Diphosphate + L-Tryptophanyl-tRNA(Trp) (R03664, EC 6.1.1.2). Catalysed by tryptophanyl-tRNA synthetase: trpS (K0H80_01160).
  L-Valine => L-Valyl-tRNA(Val). ATP + L-Valine + tRNA(Val) <=> AMP + Diphosphate + L-Valyl-tRNA(Val) (R03665, EC 6.1.1.9). Catalysed by valyl-tRNA synthetase: K0H80_04670.
  L-Aspartate => L-Aspartyl-tRNA(Asp). tRNA(Asp) + L-Aspartate + ATP <=> L-Aspartyl-tRNA(Asp) + Diphosphate + AMP (R05577, EC 6.1.1.12). Catalysed by aspartyl-tRNA synthetase: aspS (K0H80_10595).
  L-Glutamate => L-Glutamyl-tRNA(Glu). tRNA(Glu) + L-Glutamate + ATP <=> L-Glutamyl-tRNA(Glu) + Diphosphate + AMP (R05578, EC 6.1.1.17). Catalysed by glutamyl-tRNA synthetase: gltX (K0H80_07305).
  L-Serine => L-Seryl-tRNA(Sec). ATP + L-Serine + tRNA(Sec) <=> AMP + Diphosphate + L-Seryl-tRNA(Sec) (R08218, EC 6.1.1.11). Catalysed by seryl-tRNA synthetase: serS.

## Other genes on the map
  K0H80_00710: tRNA-Ala [K14218]
  K0H80_07310: tRNA-Ala [K14218]
  K0H80_07350: tRNA-Ala [K14218]
  K0H80_12030: tRNA-Ala [K14218]
  K0H80_17615: tRNA-Ala [K14218]
  K0H80_01525: tRNA-Arg [K14219]
  K0H80_06090: tRNA-Arg [K14219]
  K0H80_06095: tRNA-Arg [K14219]
  K0H80_06100: tRNA-Arg [K14219]
  K0H80_06105: tRNA-Arg [K14219]
  K0H80_06645: tRNA-Arg [K14219]
  K0H80_12815: tRNA-Arg [K14219]
  K0H80_10500: tRNA-Asn [K14220]
  K0H80_10505: tRNA-Asn [K14220]
  K0H80_10510: tRNA-Asn [K14220]
  K0H80_10515: tRNA-Asn [K14220]
  K0H80_10520: tRNA-Asn [K14220]
  K0H80_01035: tRNA-Asp [K14221]
  K0H80_10750: tRNA-Asp [K14221]
  K0H80_10755: tRNA-Asp [K14221]
  K0H80_19060: tRNA-Asp [K14221]
  K0H80_09280: tRNA-Cys [K14222]
  K0H80_10145: tRNA-Cys [K14222]
  K0H80_14905: tRNA-Gln [K14223]
  K0H80_14920: tRNA-Gln [K14223]
  K0H80_14925: tRNA-Gln [K14223]
  K0H80_07315: tRNA-Glu [K14224]
  K0H80_07320: tRNA-Glu [K14224]
  K0H80_07325: tRNA-Glu [K14224]
  K0H80_07330: tRNA-Glu [K14224]
  K0H80_07335: tRNA-Glu [K14224]
  K0H80_07340: tRNA-Glu [K14224]
  K0H80_07345: tRNA-Glu [K14224]
  K0H80_00750: tRNA-Gly [K14225]
  K0H80_02820: tRNA-Gly [K14225]
  K0H80_02825: tRNA-Gly [K14225]
  K0H80_02830: tRNA-Gly [K14225]
  K0H80_02835: tRNA-Gly [K14225]
  K0H80_09275: tRNA-Gly [K14225]
  K0H80_10150: tRNA-Gly [K14225]
  K0H80_01530: tRNA-His [K14226]
  K0H80_12810: tRNA-His [K14226]
  K0H80_00705: tRNA-Ile [K14227]
  K0H80_12035: tRNA-Ile [K14227]
  K0H80_17620: tRNA-Ile [K14227]
  K0H80_09285: tRNA-Leu [K14228]
  K0H80_10140: tRNA-Leu [K14228]
  K0H80_14455: tRNA-Leu [K14228]
  K0H80_14900: tRNA-Leu [K14228]
  K0H80_14910: tRNA-Leu [K14228]
  K0H80_14930: tRNA-Leu [K14228]
  K0H80_16585: tRNA-Leu [K14228]
  K0H80_16590: tRNA-Leu [K14228]
  K0H80_07765: tRNA-Lys [K14229]
  K0H80_07770: tRNA-Lys [K14229]
  K0H80_07775: tRNA-Lys [K14229]
  K0H80_07780: tRNA-Lys [K14229]
  K0H80_07785: tRNA-Lys [K14229]
  K0H80_07790: tRNA-Lys [K14229]
  K0H80_07795: tRNA-Lys [K14229]
  K0H80_04960: tRNA-Ile [K14230]
  K0H80_09180: tRNA-Met [K14230]
  K0H80_09185: tRNA-Met [K14230]
  K0H80_09190: tRNA-Met [K14230]
  K0H80_09195: tRNA-Met [K14230]
  K0H80_14450: tRNA-Met [K14230]
  K0H80_14915: tRNA-Met [K14230]
  K0H80_14935: tRNA-Met [K14230]
  K0H80_05585: tRNA-Phe [K14231]
  K0H80_15125: tRNA-Phe [K14231]
  K0H80_01535: tRNA-Pro [K14232]
  K0H80_01540: tRNA-Pro [K14232]
  K0H80_07460: tRNA-Pro [K14232]
  K0H80_12820: tRNA-Pro [K14232]
  K0H80_01845: tRNA-Ser [K14233]
  K0H80_06085: tRNA-Ser [K14233]
  K0H80_06110: tRNA-Ser [K14233]
  K0H80_09810: tRNA-Ser [K14233]
  K0H80_10215: tRNA-Ser [K14233]
  K0H80_00740: tRNA-Thr [K14234]
  K0H80_05580: tRNA-Thr [K14234]
  K0H80_17600: tRNA-Thr [K14234]
  K0H80_15070: tRNA-Trp [K14235]
  K0H80_00745: tRNA-Tyr [K14236]
  K0H80_10460: tRNA-Tyr [K14236]
  K0H80_10465: tRNA-Tyr [K14236]
  K0H80_10470: tRNA-Tyr [K14236]
  K0H80_07275: tRNA-Val [K14237]
  K0H80_07280: tRNA-Val [K14237]
  K0H80_07285: tRNA-Val [K14237]
  K0H80_07290: tRNA-Val [K14237]
  K0H80_07295: tRNA-Val [K14237]
  K0H80_07300: tRNA-Val [K14237]
  K0H80_10340: tRNA-Val [K14237]
  K0H80_10345: tRNA-Val [K14237]
